T-cell activation SARS-CoV-2
Pan troglodytes pathway, WikiPathways WP5098
This pathway was inferred from Homo sapiens pathway WP5098.gpml (WP5098_r20260615162532) with a 93.0% conversion rate.
Classified as: naive T cell; COVID-19; T cell; professional antigen presenting cell

T-cell activation after SARS-CoV-2 infection, based on knowledge until 2022.

Steps of the pathway (the order is not curated; it follows the arrows of the diagram):
1. vesicle is linked to 2xPATR-DRA:SARS-CoV-2 Spike:HLA-DRB1:PATR-DQB1 complex (PMID 32155444, 32726801)
2. IL23A:IL12B complex binds IFNAR1:IFNAR2 complex
3. IL23A:IL12B complex binds IL23R:IL12RB1:TYK2:JAK2 complex
4. IFNAR1:IFNAR2 complex -> STAT4 (PMID 22066971)
5. STAT4 is linked to 2xSTAT4 complex
6. 2xSTAT4 complex -> 2xSTAT4 complex
7. 2xSTAT4 complex drives transcription or translation of (MYD88, IFNG, TNF, IL18R1, IL12RB2) (PMID 19710469)
8. IL23R:IL12RB1:TYK2:JAK2 complex -> STAT4 (PMID 15546391)
9. IL12A binds TYK2:JAK2:IL12RB2:IL12RB1 complex
10. TYK2:JAK2:IL12RB2:IL12RB1 complex -> STAT4 (PMID 15546391)
11. SARS-CoV-2 Spike binds TRA:TRB:2xCD247:2xCD3E:CD3D:CD3G complex
12. TRA:TRB:2xCD247:2xCD3E:CD3D:CD3G complex -> ZAP70 (PMID 29237129)
13. ZAP70 -> LAT (PMID 29237129, 29915297, 31611699)
14. CD86 binds CD28 (PMID 9784967, 1847722)
15. CD28 -> PIK3R1:PIK3CD complex (PMID 8146197, 15778376)
16. CD80 binds CD28 (PMID 9784967, 1847722)
17. CTLA4 -| CD28 (PMID 7543139, 8676075, 12876557)
18. PTPRC -| LCK (PMID 17719247, 9973453, 9429890)
19. LCK -> ZAP70 (PMID 29237129, 26473606, 23530057, 9489702, 1423621)
20. PIK3CD -> PIP2 (PMID 17015696)
21. PIP2 catalyses PIP3 (inhibited by PTEN; PMID 17015696, 18991293)
22. PIP3 -> PDPK1 (PMID 17015696)
23. PDPK1 -> AKT1 (PMID 17015696)
24. AKT1 -| GSK3B (PMID 28712664)
25. AKT1 -| TSC2:TSC1 complex (PMID 19143635, 12172553)
26. AKT1 -| FOXO3 (PMID 28851713)
27. GSK3B -| CCND1
28. GSK3B -| NFATC1 (PMID 25435019)
29. NFATC1 => NFATC1 [nucleus]
30. NFATC1 [nucleus] drives transcription or translation of (NFATC1, IFNG, IL4, IL17A, IL12B, IL12A, IL2) (PMID 29568499, 11520798)
31. PLCG1 -> PIP2 (PMID 18515054, 19375514, 11395409)
32. PIP2 catalyses IP3 [endoplasmatic reticulum] (PMID 18515054, 19375514, 11395409)
33. PIP2 catalyses DAG (PMID 18515054, 19375514, 11395409)
34. IP3 [endoplasmatic reticulum] binds ITPR1 [endoplasmatic reticulum] (PMID 18515054, 19375514)
35. DAG -> RASGRP1
36. DAG -> PRKCQ (PMID 18515054, 19375514)
37. RASGRP1 -> HRAS (PMID 11406366)
38. HRAS -> RAF1 (PMID 11406366)
39. RAF1 -> MAP2K1:MAP2K2 complex (PMID 11406366)
40. MAP2K1:MAP2K2 complex -> MAPK3:MAPK1 complex (PMID 11406366)
41. MAPK3:MAPK1 complex -> JUN:FOS complex (PMID 11406366)
42. JUN:FOS complex => JUN:FOS complex
43. JUN:FOS complex drives transcription or translation of (CDKN2A, CCND1, TP53, CDKN1A, IRF2BPL) (PMID 11402335)
44. PRKCQ -> CARD11:BCL10:MALT1 complex (PMID 11861617)
45. CARD11:BCL10:MALT1 complex -> CHUK:IKBKB:IKBKG complex (PMID 11861617)
46. CHUK:IKBKB:IKBKG complex -| NFKBIA (PMID 11861617)
47. SOS1 -> RASGRP1 (PMID 11406366)
48. MTOR:DEPTOR:MLST8:RICTOR complex -> AKT1 (PMID 31996678)
49. Ca2+ [endoplasmatic reticulum] is linked to Ca2+ (catalysed by ITPR1 [endoplasmatic reticulum]; PMID 18515054, 19375514, 23922331, 16208375)
50. Ca2+ -> PRKCQ (PMID 18515054, 19375514)
51. Ca2+ -> PPP3CC (PMID 18515054, 19375514, 29517999, 11861617)
52. PPP3CC -> NFATC1 (PMID 18515054, 19375514, 29517999)
53. TSC2 -| RHEB (PMID 19143635, 12172553)
54. RHEB -> MTOR:MLST8:DEPTOR:RPTOR complex (PMID 19143635, 12172553)
55. NFKB1:NFKBIA:RELA complex => NFKB1:RELA complex
56. NFKB1:RELA complex drives transcription or translation of (IL2, CCL19, CCL28, IL12B, IL12A, LTA, TNF, IFNG, IL23A, IFNB1, BAX, BCL2L1) (PMID 23405894, 29158945, 17182562, 15246961, 11704864)

Also drawn, without a connecting line: ICOS

Gene products (88): PATR-DRA, PATR-DQB1, CD247, CD3E, CD3D, CD3G, LAT, CD80, CD4, LCK, ZAP70, CD28, PIK3R1, PDPK1, AKT1, MTOR, GSK3B, TSC2, NFATC1, PLCG1, PPP3CC, GRB2, SOS1, RASGRP1, HRAS, RAF1, MAP2K1, MAPK3, ITPR1, PRKCQ, NFKB1, RHEB, TSC1, ICOS, CARD11, BCL10, MALT1, CHUK, IKBKB, IKBKG, NFKBIA, PTPRC, FYN, RELA, JUN, FOS, FOXO3, CTLA4, TYK2, JAK2, IL12RB2, STAT4, IL23R, IFNAR1, IL12A, IL23A, IL12B, IL12RB1, IFNAR2, CCND1, IL2, CDKN2A, TP53, CDKN1A, IRF2BPL, MYD88, IFNG, TNF, IL18R1, LCP2, GRAP2, PIK3CD, PTEN, IL4, IL17A, CCL19, CCL28, LTA, IFNB1, MLST8, DEPTOR, RPTOR, CD86, BAX, BCL2L1, RICTOR, MAP2K2, MAPK1

Small molecules: Ca2+, PIP2, IP3, DAG, PIP3

Diagram labels: Spike protein; Antigen presenting cell (APC); Naive T cell; Endoplasmatic reticulum; Cell cycle control; Lysosome; Proliferation Cell growth Glucose metabolism; Nucleus
References:
- Rhee SG (2001) Regulation of phosphoinositide-specific phospholipaseC. Annu Rev Biochem. PMID 11395409
- weiguo Zhang et al. (1998) LAT: The ZAP-70 Tyrosine Kinase Substrate that Links T Cell Receptor to Cellular Activation Cell. PMID 9489702
- Walls AC et al. (2020) Structure, Function, and Antigenicity of the SARS-CoV-2 Spike Glycoprotein. Cell. PMID 32155444
- Isakov N et al. (2002) Protein kinase C(theta) in T cell activation. Annu Rev Immunol. PMID 11861617
- Greenfield EA et al. (1998) CD28/B7 costimulation: a review. Crit Rev Immunol. PMID 9784967
- Hesterberg RS et al. (2018) Role of Polyamines in Immune Cell Functions. Med Sci (Basel). PMID 29517999
- Vaeth M et al. (2018) NFAT control of immune function: New Frontiers for an Abiding Trooper. F1000Res. PMID 29568499
- Lo WL et al. (2019) Slow phosphorylation of a tyrosine residue in LAT optimizes T cell ligand discrimination. Nat Immunol. PMID 31611699
- Lo WL et al. (2018) Lck promotes Zap70-dependent LAT phosphorylation by bridging Zap70 to LAT. Nat Immunol. PMID 29915297
- Huang J et al. (2009) A complex interplay between Akt, TSC2 and the two mTOR complexes. Biochem Soc Trans. PMID 19143635
- Okkenhaug K et al. (2006) The p110delta isoform of phosphoinositide 3-kinase controls clonal expansion and differentiation of Th cells. J Immunol. PMID 17015696
- Catz SD et al. (2001) Transcriptional regulation of bcl-2 by nuclear factor kappa B and its significance in prostate cancer. Oncogene. PMID 11704864
- Huber RG et al. (2015) The Structural Basis for Activation and Inhibition of ZAP-70 Kinase Domain. PLoS Comput Biol. PMID 26473606
- Krummel MF et al. (1995) CD28 and CTLA-4 have opposing effects on the response of T cells to stimulation. J Exp Med. PMID 7543139
- Braun J et al. (2020) SARS-CoV-2-reactive T cells in healthy donors and patients with COVID-19. Nature. PMID 32726801
- Xue L et al. (2008) The role of the PI3K-AKT kinase pathway in T-cell development beyond the beta checkpoint. Eur J Immunol. PMID 18991293
- Rudd CE et al. (2003) Unifying concepts in CD28, ICOS and CTLA4 co-receptor signalling. Nat Rev Immunol. PMID 12876557
- Kiani A et al. (2001) Regulation of interferon-gamma gene expression by nuclear factor of activated T cells. Blood. PMID 11520798
- McNeill L et al. (2007) The differential regulation of Lck kinase phosphorylation sites by CD45 is critical for T cell receptor signaling responses. Immunity. PMID 17719247
- Oh-hora M et al. (2009) The calcium/NFAT pathway: role in development and function of regulatory T cells. Microbes Infect. PMID 19375514
- C. Martinez Calejman et al. (2020) mTORC2-AKT signaling to ATP-citrate lyase drives brown adipogenesis and de novo lipogenesis Nature. PMID 31996678
- Andrew C Chan et al. (1992) ZAP-70: A 70 kd protein-tyrosine kinase that associates with the TCR ζ chain Cell. PMID 1423621
- Yan Q et al. (2013) Structural basis for activation of ZAP-70 by phosphorylation of the SH2-kinase linker. Mol Cell Biol. PMID 23530057
- Liu T et al. (2017) NF-κB signaling in inflammation. Signal Transduct Target Ther. PMID 29158945
- Watford WT et al. (2004) Signaling by IL-12 and IL-23 and the immunoregulatory roles of STAT4. Immunol Rev. PMID 15546391
- D'Oro U et al. (1999) Cutting edge: the CD45 tyrosine phosphatase is an inhibitor of Lck activity in thymocytes. J Immunol. PMID 9973453
- Hermida MA et al. (2017) GSK3 and its interactions with the PI3K/AKT/mTOR signalling network. Adv Biol Regul. PMID 28712664
- Fabre S et al. (2005) Stable activation of phosphatidylinositol 3-kinase in the T cell immunological synapse stimulates Akt signaling to FoxO1 nuclear exclusion and cell growth control. J Immunol. PMID 15778376
- Au-Yeung BB et al. (2018) ZAP-70 in Signaling, Biology, and Disease. Annu Rev Immunol. PMID 29237129
- Walunas TL et al. (1996) CTLA-4 ligation blocks CD28-dependent T cell activation. J Exp Med. PMID 8676075
- Rodriguez Gama A et al. (2022) A nucleation barrier spring-loads the CBM signalosome for binary activation. Elife. PMID 35727133
- Weidinger C et al. (2013) STIM1 and STIM2-mediated Ca(2+) influx regulates antitumour immunity by CD8(+) T cells. EMBO Mol Med. PMID 23922331
- Ogawa H et al. (2004) Regulated production of the chemokine CCL28 in human colon epithelium. Am J Physiol Gastrointest Liver Physiol. PMID 15246961
- Oh H et al. (2013) NF-κB: roles and regulation in different CD4(+) T-cell subsets. Immunol Rev. PMID 23405894
- Rincón M (2001) MAP-kinase signaling pathways in T cells. Curr Opin Immunol. PMID 11406366
- Oh-hora M et al. (2008) Calcium signaling in lymphocytes. Curr Opin Immunol. PMID 18515054
- Beurel E et al. (2015) Glycogen synthase kinase-3 (GSK3): regulation, actions, and diseases. Pharmacol Ther. PMID 25435019
- Cao J et al. (2018) SCP4 Promotes Gluconeogenesis Through FoxO1/3a Dephosphorylation. Diabetes. PMID 28851713
- Shenyuan L. Zhang et al. (2005) STIM1 is a Ca2+ sensor that activates CRAC channels and migrates from the Ca2+ store to the plasma membrane Nature. PMID 16208375
- Good SR et al. (2009) Temporal induction pattern of STAT4 target genes defines potential for Th1 lineage-specific programming. J Immunol. PMID 19710469
- Inoki K et al. (2002) TSC2 is phosphorylated and inhibited by Akt and suppresses mTOR signalling. Nat Cell Biol. PMID 12172553
- Rönnblom L (2011) The type I interferon system in the etiopathogenesis of autoimmune diseases. Ups J Med Sci. PMID 22066971
- Altin JG et al. (1997) The role of CD45 and CD45-associated molecules in T cell activation. Immunol Cell Biol. PMID 9429890
- Pietilä TE et al. (2007) Multiple NF-kappaB and IFN regulatory factor family transcription factors regulate CCL19 gene expression in human monocyte-derived dendritic cells. J Immunol. PMID 17182562
- Prasad KV et al. (1994) T-cell antigen CD28 interacts with the lipid kinase phosphatidylinositol 3-kinase by a cytoplasmic Tyr(P)-Met-Xaa-Met motif. Proc Natl Acad Sci U S A. PMID 8146197
- Linsley PS et al. (1991) Binding of the B cell activation antigen B7 to CD28 costimulates T cell proliferation and interleukin 2 mRNA accumulation. J Exp Med. PMID 1847722
- Shaulian E et al. (2001) AP-1 in cell proliferation and survival. Oncogene. PMID 11402335